# Chromatin organisation > nucleosome remodeling > other chromatin remodeling activities > Rad54-like group

Organism: Gossypium hirsutum
Source: MapMan bin assignment (PLAZA 5.0)

Chromatin organisation > nucleosome remodeling > other chromatin remodeling activities > Rad54-like group > chromatin remodeling factor (RAD54) (2):
Gohir.A13G039700, Gohir.D13G038400

Chromatin organisation > nucleosome remodeling > other chromatin remodeling activities > Rad54-like group > chromatin remodeling factor (ATRX) (2):
Gohir.A11G245400, Gohir.D11G255300

Identifier: 12.4.8.1
Parent bin: Chromatin organisation > nucleosome remodeling > other chromatin remodeling activities
Child terms with annotated genes: Chromatin organisation > nucleosome remodeling > other chromatin remodeling activities > Rad54-like group > chromatin remodeling factor (RAD54) (2); Chromatin organisation > nucleosome remodeling > other chromatin remodeling activities > Rad54-like group > chromatin remodeling factor (ATRX) (2)
